Bacteriochlorophyll biosynthesis in Oxynema aestuarii AP17

Class: Porphyrin-containing compound metabolism. Proteins placed by automatic annotation (unreviewed entries).

Member: ferredoxin:protochlorophyllide reductase (ATP-dependent) (EC 1.3.7.7). Genes: chlB (HCG48_17835, A0A6H1U0M5)
  chlorophyllide a + oxidized 2[4Fe-4S]-[ferredoxin] + 2 ADP + 2 phosphate = protochlorophyllide a + reduced 2[4Fe-4S]-[ferredoxin] + 2 ATP + 2 H2O [RHEA:28202]
